Organism: Maribacter luteus. Proteins placed by automatic annotation (unreviewed entries).

Sub-pathway: phenylpyruvate from prephenate
Step 1 of 1: prephenate dehydratase (EC 4.2.1.51). Genes: GJ691_16770 (A0A6I2MSC9)
  prephenate + H(+) = 3-phenylpyruvate + CO2 + H2O [RHEA:21648]

Pathway: L-phenylalanine biosynthesis (amino-acid biosynthesis) in Maribacter luteus.
